Organism: Vibrio alginolyticus NBRC 15630 = ATCC 17749. Proteins placed by automatic annotation (unreviewed entries).

Sub-pathway: glycolate from 2-phosphoglycolate
Step 1 of 1: phosphoglycolate phosphatase (EC 3.1.3.18). Genes: N646_1895 (A0A2I3CBM0)
  2-phosphoglycolate + H2O = glycolate + phosphate [RHEA:14369]

Pathway: glycolate biosynthesis (organic acid metabolism) in Vibrio alginolyticus NBRC 15630 = ATCC 17749.
